Transport, extracellular in Lutibacter agarilyticus DSM 29150
Subsystem of EMBL GEMs Lutibacter agarilyticus DSM 29150, a genome-scale metabolic model of Lutibacter agarilyticus DSM 29150. It holds 35 reactions and 20 genes.
The model file names no subsystems; reactions are grouped by the subsystem or pathway that their identifiers have in BiGG, VMH, KEGG or MetaCyc, so a group may be only a fragment of its pathway.

1. Acetaldehyde reversible transport
   Acetaldehyde [extracellular space] <=> Acetaldehyde [cytosol]
   Genes: none (spontaneous)

2. Alanine-Sodium symporter
   L-Alanine [extracellular space] + Sodium [extracellular space] => L-Alanine [cytosol] + Sodium [cytosol]
   Genes: WP_089382168.1

3. L arganine reversible transport via proton symport
   L-Arginine [extracellular space] + H+ [extracellular space] => L-Arginine [cytosol] + H+ [cytosol]
   Genes: WP_089381775.1

4. Benzoate transport (diffusion)
   Benzoate [extracellular space] <=> Benzoate [cytosol]
   Genes: none (spontaneous)

5. CO2 transporter via diffusion
   CO2 [extracellular space] <=> CO2 [cytosol]
   Genes: none (spontaneous)

6. Deoxyadenosine transport in via proton symport
   Deoxyadenosine [extracellular space] + H+ [extracellular space] => Deoxyadenosine [cytosol] + H+ [cytosol]
   Genes: WP_089382315.1

7. Deoxycytidine transport in via proton symport
   Deoxycytidine [extracellular space] + H+ [extracellular space] => Deoxycytidine [cytosol] + H+ [cytosol]
   Genes: WP_089382315.1

8. Deoxyuridine transport in via proton symport
   Deoxyuridine [extracellular space] + H+ [extracellular space] => Deoxyuridine [cytosol] + H+ [cytosol]
   Genes: WP_089382315.1

9. L-fucose transport via proton symport
   L-Fucose [extracellular space] + H+ [extracellular space] <=> L-Fucose [cytosol] + H+ [cytosol]
   Genes: WP_089379745.1

10. Fumarate transport via proton symport (3 H)
   Fumarate [extracellular space] + 3 H+ [extracellular space] => Fumarate [cytosol] + 3 H+ [cytosol]
   Genes: WP_089380376.1

11. D-glucose transport in via proton symport
   D-Glucose [extracellular space] + H+ [extracellular space] => D-Glucose [cytosol] + H+ [cytosol]
   Genes: WP_089380705.1

12. Glyceraldehyde facilitated diffusion
   D-Glyceraldehyde [extracellular space] <=> D-Glyceraldehyde [cytosol]
   Genes: WP_089380936.1

13. Glycolate transport via proton symport, reversible
   Glycolate [extracellular space] + H+ [extracellular space] <=> Glycolate [cytosol] + H+ [cytosol]

14. Glycerol transport via channel
   Glycerol [cytosol] <=> Glycerol [extracellular space]
   Genes: WP_089380936.1

15. Guanine reversible transport via proton symport
   Guanine [extracellular space] + H+ [extracellular space] => Guanine [cytosol] + H+ [cytosol]
   Genes: WP_089382777.1

16. H2O transport via diffusion
   H2O [extracellular space] <=> H2O [cytosol]
   Genes: WP_089380227.1 (can also be spontaneous)

17. H2St
   Hydrogen sulfide [extracellular space] <=> Hydrogen sulfide [cytosol]
   Genes: none (spontaneous)

18. Hypoxanthine reversible transport via proton symport
   H+ [extracellular space] + Hypoxanthine [extracellular space] => H+ [cytosol] + Hypoxanthine [cytosol]
   Genes: WP_089382777.1

19. Potassium reversible transport  via proton symport
   H+ [extracellular space] + Potassium [extracellular space] => H+ [cytosol] + Potassium [cytosol]
   Genes: WP_089380881.1

20. Lactose transport via proton symport
   H+ [extracellular space] + Lactose [extracellular space] <=> H+ [cytosol] + Lactose [cytosol]

21. D mannose transport in via proton symport
   H+ [extracellular space] + D-Mannose [extracellular space] => H+ [cytosol] + D-Mannose [cytosol]
   Genes: WP_089379794.1

22. Melibiose transport in via symport
   H+ [extracellular space] + Melibiose [extracellular space] => H+ [cytosol] + Melibiose [cytosol]

23. Sodium proton antiporter  HNA is 11
   Sodium [cytosol] + H+ [extracellular space] => H+ [cytosol] + Sodium [extracellular space]
   Genes: WP_089381104.1 or WP_089381801.1 or WP_089382466.1

24. Ammonia reversible transport
   Ammonium [extracellular space] <=> Ammonium [cytosol]
   Genes: WP_089380944.1 (can also be spontaneous)

25. NMN permease
   NMN [extracellular space] => NMN [cytosol]
   Genes: WP_089382293.1

26. NO transport (diffusion)
   Nitric oxide [extracellular space] <=> Nitric oxide [cytosol]

27. O2 transport  diffusion
   O2 [extracellular space] <=> O2 [cytosol]
   Genes: none (spontaneous)

28. L proline reversible transport via proton symport
   H+ [extracellular space] + L-Proline [extracellular space] <=> H+ [cytosol] + L-Proline [cytosol]
   Genes: WP_089381063.1

29. Na+/Proline-L symporter
   Sodium [extracellular space] + L-Proline [extracellular space] => Sodium [cytosol] + L-Proline [cytosol]
   Genes: WP_089381063.1

30. Putrescine/ornithine antiporter
   Ornithine [cytosol] + Putrescine [extracellular space] <=> Putrescine [cytosol] + Ornithine [extracellular space]

31. Succinate transport via proton symport
   H+ [extracellular space] + Succinate [extracellular space] <=> H+ [cytosol] + Succinate [cytosol]
   Genes: WP_089379970.1

32. Uracil transport via facilated diffusion
   Uracil [extracellular space] <=> Uracil [cytosol]
   Genes: WP_089382776.1

33. Urea transport via facilitate diffusion
   Urea [extracellular space] <=> Urea [cytosol]
   Genes: WP_089379921.1 or WP_089380936.1

34. Uridine transport in via proton symport
   H+ [extracellular space] + Uridine [extracellular space] => H+ [cytosol] + Uridine [cytosol]
   Genes: WP_089382315.1

35. Xanthine reversible transport
   Xanthine [extracellular space] <=> Xanthine [cytosol]